Sulfur metabolism in unclassified Ruminococcus (metagenomic species pangenome msp_0717)
Subsystem of Gut microbiome atlas model msp_0717, a genome-scale metabolic model of unclassified Ruminococcus (metagenomic species pangenome msp_0717). It holds 5 reactions.
The model file names no subsystems; reactions are grouped by the subsystem or pathway that their identifiers have in BiGG, VMH, KEGG or MetaCyc, so a group may be only a fragment of its pathway.

- H2O + 3-phosphoadenylylsulfate => Phosphate + H+ + APS in the cytosol. 3'-Phospho-5'-adenylyl sulfate 3'(2')-phosphohydrolase (EC 3.1.3.7), no gene assigned.
- APS + FADH2 => FAD + AMP + Sulfite in the cytosol. AMP,sulfite:(FAD) oxidoreductase (EC 1.8.99.2), no gene assigned.
- 3 NADPH + 4 H+ + Sulfite => 3 H2O + 3 NADP + H2S in the cytosol. hydrogen-sulfide:NADP+ oxidoreductase (EC 1.8.1.2, 1.8.2.2), no gene assigned.
- Sulfite + Thiocyanate => HCN + H2S2O3 in the cytosol. thiosulfate:cyanide sulfurtranserase (EC 2.8.1.1), no gene assigned.
- 6 H+ + Sulfite + 6 Reducedferredoxin => 3 H2O + H2S + 6 Oxidizedferredoxin in the cytosol. Hydrogen-sulfide:ferredoxin oxidoreductase (EC 1.8.7.1), no gene assigned.